Path2Models BMID000000140997: Reactions with no subsystem (part 2 of 5)
Organism: Accumulibacter phosphatis (strain UW-1)
758 reactions and 572 genes.

152. MNXR20342_i, EC 4.2.1.59
   H2O + a trans-Δ2-decenoyl-[acp] <=> an (R)-3-hydroxydecanoyl-[acp]  (intracellular)

153. MNXR37828_i, EC 1.14.13.-
   3 H(+) + NADP(+) + divinyl protochlorophyllide a <=> NADPH + 131-oxo-magnesium-protoporphyrin IX 13-monomethyl ester  (intracellular)
   Genes: MetaCyc_GHXL_341_MONOMER

154. MNXR37827_i, EC 1.14.13.-
   3 H(+) + NADP(+) + 131-oxo-magnesium-protoporphyrin IX 13-monomethyl ester <=> NADPH + 131-hydroxy-magnesium-protoporphyrin IX 13-monomethyl ester  (intracellular)
   Genes: MetaCyc_GHXL_341_MONOMER

155. MNXR52397_i, EC 1.14.13.-
   H2O + NADPH + magnesium-protoporphyrin IX 13-monomethyl ester <=> 3 H(+) + NADP(+) + 131-hydroxy-magnesium-protoporphyrin IX 13-monomethyl ester  (intracellular)
   Genes: MetaCyc_GHXL_341_MONOMER

156. MNXR23868_i, EC 1.1.1.100
   H(+) + NADPH + a 3-oxo-octanoyl-[acp] <=> a (R)-3-hydroxyoctanoyl-[acp] + NADP(+)  (intracellular)
   Genes: MetaCyc_GHXL_1544_MONOMER

157. MNXR20007_i, EC 4.2.1.59
   H2O + a trans oct-2-enoyl-[acp] <=> a (R)-3-hydroxyoctanoyl-[acp]  (intracellular)

158. protein-dithiol:NADP+ oxidoreductase, EC 1.8.1.8
   H(+) + [protein]-disulfide + NADPH <=> [protein]-dithiol + NADP(+)  (intracellular)
   Genes: MetaCyc_GHXL_3612_MONOMER

159. MNXR24442_i, EC 1.1.1.100
   NADPH + a 3-oxo-behenoyl-[acp] <=> NADP(+) + a (R)-3-hydroxybehenoyl-[acp]  (intracellular)
   Genes: MetaCyc_GHXL_1544_MONOMER

160. RXN-14014
   (4S)-4-hydroxy-2,3,4,5-tetrahydro-(2S)-dipicolinate + NADPH + H(+) <=> (S)-2,3,4,5-tetrahydrodipicolinate(2-) + NADP(+) + H2O  (intracellular)
   Genes: MetaCyc_GHXL_3772_MONOMER

161. RXN-14050
   1-pyrroline-3-hydroxy-5-carboxylate + NADP(+) + 2 H2O <=> NADPH + H(+) + 4-hydroxy-L-glutamate: C5H8NO5  (intracellular)
   Genes: MetaCyc_GHXL_2574_MONOMER

162. MNXR64011_i, EC 1.1.1.100
   H(+) + a cis,cis-delta13,31-3-oxo-C50:2-[acp] + NADPH <=> a cis,cis-delta13,31-3-hydroxy C50:2-[acp] + NADP(+)  (intracellular)
   Genes: MetaCyc_GHXL_1544_MONOMER

163. MNXR32099_i, EC 1.3.1.54
   H(+) + NADPH + precorrin-6A <=> NADP(+) + precorrin-6B  (intracellular)

164. MNXR24130_i, EC 1.1.1.100
   H(+) + a 3-oxo-cis-Δ5-dodecenoyl-[acp] + NADPH <=> a 3R-hydroxy cis Δ5-dodecenoyl-[acp] + NADP(+)  (intracellular)
   Genes: MetaCyc_GHXL_1544_MONOMER

165. MNXR24131_i, EC 4.2.1.59
   a trans-Δ3-cis-Δ5-dodecenoyl-[acp] + H2O <=> a 3R-hydroxy cis Δ5-dodecenoyl-[acp]  (intracellular)

166. MNXR23878_i, EC 1.1.1.100
   H(+) + NADPH + a 3-oxo-myristoyl-[acp] <=> NADP(+) + an (3R)-3-hydroxymyristoyl-[acp]  (intracellular)
   Genes: MetaCyc_GHXL_1544_MONOMER

167. MNXR23879_i, EC 4.2.1.59
   H2O + a trans tetradec-2-enoyl-[acp] <=> an (3R)-3-hydroxymyristoyl-[acp]  (intracellular)
   Genes: MetaCyc_GHXL_2893_MONOMER

168. MNXR38095_i, EC 2.3.1.129
   UDP-N-acetyl-alpha-D-glucosamine(2-) + an (3R)-3-hydroxymyristoyl-[acp] <=> UDP-3-O-[(3R)-3-hydroxytetradecanoyl]-N-acetyl-alpha-D-glucosamine + holo-[acyl-carrier protein]  (intracellular)
   Genes: MetaCyc_GHXL_2892_MONOMER

169. MNXR37414_i, EC 2.3.1.47
   H(+) + a pimelyl-[acp] + L-alanine zwitterion <=> 8-amino-7-oxononanoic acid zwitterion + CO(2) + holo-[acyl-carrier protein]  (intracellular)
   Genes: MetaCyc_GHXL_2171_MONOMER

170. MNXR64087_i, EC 2.3.1.179
   a cis,cis-delta17,29-C48:2-[acp] + a malonyl-[acp] <=> a cis,cis-delta19,31-3-oxo-C50:2-[acp] + CO(2) + holo-[acyl-carrier protein]  (intracellular)
   Genes: MetaCyc_GHXL_371_MONOMER

171. MNXR64091_i, EC 1.1.1.100
   H(+) + a cis,cis-delta19,31-3-oxo-C50:2-[acp] + NADPH <=> a cis,cis-delta19,31-3-hydroxyC50:2-[acp] + NADP(+)  (intracellular)
   Genes: MetaCyc_GHXL_1544_MONOMER

172. MNXR62581_i, EC 1.6.5.2
   H(+) + plastoquinone-9 + NADPH <=> plastoquinol-9 + NADP(+)  (intracellular)

173. MNXR26753_i, EC 1.10.3.9
   2 plastoquinol-9 + dioxygen <=> 2 plastoquinone-9 + 2 H2O + 4 hnu  (intracellular)
   Genes: MetaCyc_GHXL_3806_MONOMER or MetaCyc_GHXL_3815_MONOMER

174. MNXR64052_i, EC 1.1.1.100
   H(+) + a cis-delta7-3-oxo-C26:1-[acp] + NADPH <=> a cis-delta7-3-hydroxyC26:1-[acp] + NADP(+)  (intracellular)
   Genes: MetaCyc_GHXL_1544_MONOMER

175. MNXR1262_i
   H(+) + cobalt-precorrin-6A + NADPH <=> cobalt-precorrin-6B + NADP(+)  (intracellular)

176. MNXR17541_i, EC 2.1.1.-
   H(+) + S-adenosyl-L-homocysteine + cobalt-precorrin-7 <=> S-adenosyl-L-methionine + cobalt-precorrin-6B  (intracellular)

177. MNXR37815_i, EC 2.1.1.151
   H(+) + S-adenosyl-L-homocysteine + cobalt-precorrin-3 <=> S-adenosyl-L-methionine + cobalt-precorrin-2  (intracellular)
   Genes: MetaCyc_GHXL_2640_MONOMER

178. MNXR63613_i, EC 4.99.1.3
   4 H(+) + cobalt-precorrin-2 <=> precorrin-2(7-) + Co(2+)  (intracellular)

179. MNXR4115_i, EC 2.1.1.130
   H(+) + precorrin-3A(7-) + S-adenosyl-L-homocysteine <=> S-adenosyl-L-methionine + precorrin-2(7-)  (intracellular)
   Genes: MetaCyc_GHXL_2640_MONOMER

180. MNXR57541_i, EC 2.1.1.221
   H(+) + S-adenosyl-L-homocysteine + N1-methylguanine9 in tRNA <=> guanine9 in tRNA + S-adenosyl-L-methionine  (intracellular)
   Genes: MetaCyc_GHXL_4153_MONOMER

181. MNXR19361_i, EC 2.1.1.77
   H(+) + S-adenosyl-L-homocysteine + a protein L-β-isoaspartate α-methyl ester <=> S-adenosyl-L-methionine + a [protein]-L-β-isoaspartate  (intracellular)
   Genes: MetaCyc_GHXL_1157_MONOMER or MetaCyc_GHXL_1178_MONOMER or MetaCyc_GHXL_1373_MONOMER or MetaCyc_GHXL_3211_MONOMER

182. MNXR57540_i, EC 2.1.1.228
   H(+) + S-adenosyl-L-homocysteine + N1-methylguanine37 in tRNA <=> guanine37 in tRNA + S-adenosyl-L-methionine  (intracellular)
   Genes: MetaCyc_GHXL_4153_MONOMER

183. S-adenosyl-L-methionine:(E)-prop-1-ene-1,2,3-tricarboxylate 2'-O-methyltransferase, EC 2.1.1.144
   trans-aconitate(3-) + S-adenosyl-L-methionine <=> S-adenosyl-L-homocysteine + (2E)-3-(methoxycarbonyl)pent-2-enedioate(2-)  (intracellular)
   Genes: MetaCyc_GHXL_4512_MONOMER

184. MNXR49698_i, EC 2.1.1.-
   S-adenosyl-L-homocysteine + a methylated methyl acceptor <=> S-adenosyl-L-methionine + a demethylated methyl acceptor  (intracellular)

185. MNXR37817_i, EC 2.1.1.133
   S-adenosyl-L-homocysteine + cobalt-precorrin-5A <=> S-adenosyl-L-methionine + cobalt-precorrin-4  (intracellular)
   Genes: MetaCyc_GHXL_2645_MONOMER

186. MNXR37816_i, EC 2.1.1.131
   H(+) + S-adenosyl-L-methionine + cobalt-precorrin-3 <=> S-adenosyl-L-homocysteine + cobalt-precorrin-4  (intracellular)
   Genes: MetaCyc_GHXL_2637_MONOMER

187. MNXR710_i, EC 2.1.1.163
   H(+) + S-adenosyl-L-homocysteine + menaquinol-8 <=> S-adenosyl-L-methionine + 2-demethylmenaquinol-8  (intracellular)
   Genes: MetaCyc_GHXL_3016_MONOMER or MetaCyc_GHXL_3017_MONOMER or MetaCyc_GHXL_4391_MONOMER

188. MNXR55224_i, EC 2.5.1.74
   H(+) + 1,4-dihydroxy-2-naphthoate + all-trans-Octaprenyl diphosphate <=> diphosphate(3-) + CO(2) + 2-demethylmenaquinol-8  (intracellular)
   Genes: MetaCyc_GHXL_2516_MONOMER

189. MNXR11510_i, EC 6.3.4.6
   2 H(+) + urea-1-carboxylate + ADP + phosphate <=> urea + CO(2) + H2O + ATP  (intracellular)

190. MNXR20389_i, EC 1.4.4.2
   glycine + a [glycine-cleavage complex H protein] N6-lipoyl-L-lysine <=> a [glycine-cleavage complex H protein] N6-aminomethyldihydrolipoyl-L-lysine + CO(2)  (intracellular)

191. MNXR20390_i, EC 2.1.2.10
   a [glycine-cleavage complex H protein] N6-aminomethyldihydrolipoyl-L-lysine + (6S)-5,6,7,8-tetrahydrofolate <=> a [glycine-cleavage complex H protein] N6-dihydrolipoyl-L-lysine + NH4(+) + (6R)-5,10-methylenetetrahydrofolate  (intracellular)
   Genes: MetaCyc_GHXL_1971_MONOMER

192. MNXR23378_i, EC 1.8.1.4
   H(+) + NADH(2-) + a [glycine-cleavage complex H protein] N6-lipoyl-L-lysine <=> a [glycine-cleavage complex H protein] N6-dihydrolipoyl-L-lysine + NAD(+)  (intracellular)
   Genes: MetaCyc_GHXL_1848_MONOMER or MetaCyc_GHXL_2414_MONOMER or MetaCyc_GHXL_4294_MONOMER

193. MNXR61443_i, EC 1.1.1.178
   H(+) + NADH(2-) + 2-methylacetoacetyl-CoA(4-) <=> 2-methyl-3-hydroxybutyryl-CoA + NAD(+)  (intracellular)
   Genes: MetaCyc_GHXL_3220_MONOMER

194. MNXR64201_i, EC 4.2.1.17
   H2O + 2-methylbut-2-enoyl-CoA <=> 2-methyl-3-hydroxybutyryl-CoA  (intracellular)
   Genes: MetaCyc_GHXL_1078_MONOMER or MetaCyc_GHXL_1149_MONOMER or MetaCyc_GHXL_1253_MONOMER or MetaCyc_GHXL_2397_MONOMER or MetaCyc_GHXL_2783_MONOMER or MetaCyc_GHXL_3224_MONOMER or MetaCyc_GHXL_4370_MONOMER

195. (S)-3-methyl-2-oxopentanoate:NAD+ 2-oxidoreductase (CoA-methylbutanoylating), EC 1.2.1.-, 1.2.1.25
   CoA + (S)-3-methyl-2-oxovalerate + NAD(+) <=> NADH(2-) + CO(2) + 2-methylbutanoyl-CoA  (intracellular)
   Genes: MetaCyc_GHXL_2413_MONOMER

196. MNXR37192_i, EC 2.3.1.168
   2-methylbutanoyl-CoA + an [apo BCAA dehydrogenase E2 protein] N6-dihydrolipoyl-L-lysine <=> [lipoamide acyltransferase] N6-S-[2-methylbutanoyl]dihydrolipoyl-L-lysine + CoA  (intracellular)

197. MNXR20554_i, EC 1.2.4.4
   (S)-3-methyl-2-oxovalerate + an [apo BCAA dehydrogenase E2 protein] N6-lipoyl-L-lysine <=> [lipoamide acyltransferase] N6-S-[2-methylbutanoyl]dihydrolipoyl-L-lysine + CO(2)  (intracellular)

198. MNXR64060_i, EC 2.3.1.179
   a cis,cis-delta13,25-C44:2-[acp] + a malonyl-[acp] <=> a cis,cis-delta15,27-3-oxo-C46:2-[acp] + CO(2) + holo-[acyl-carrier protein]  (intracellular)
   Genes: MetaCyc_GHXL_371_MONOMER

199. MNXR64065_i, EC 1.1.1.100
   H(+) + a cis,cis-delta15,27-3-oxo-C46:2-[acp] + NADPH <=> a cis,cis-delta15,27-3-hydroxyC46:2-[acp] + NADP(+)  (intracellular)
   Genes: MetaCyc_GHXL_1544_MONOMER

200. squalene synthase, EC 2.5.1.21
   H(+) + 2 Farnesyl diphosphate + NADPH <=> 2 diphosphate(3-) + squalene + NADP(+)  (intracellular)
   Genes: MetaCyc_GHXL_3288_MONOMER or MetaCyc_GHXL_3289_MONOMER

201. MNXR64073_i, EC 1.1.1.100
   H(+) + a cis,cis-delta9,27-3-oxo-C46:2-[acp] + NADPH <=> a cis,cis-delta9,27-3-hydroxyC46:2-[acp] + NADP(+)  (intracellular)
   Genes: MetaCyc_GHXL_1544_MONOMER

202. MNXR64051_i, EC 1.1.1.100
   H(+) + a cis-delta15-3-oxo-C34:1-[acp] + NADPH <=> a cis-delta15-3-hydroxyC34:1-[acp] + NADP(+)  (intracellular)
   Genes: MetaCyc_GHXL_1544_MONOMER

203. MNXR23894_i
   H(+) + a cis-vaccen-2-enoyl-[acp] + NADPH <=> a cis-vaccenoyl-[acp] + NADP(+)  (intracellular)

204. MNXR37890_i, EC 3.1.2.14
   H(+) + cis-vaccenate + holo-[acyl-carrier protein] <=> a cis-vaccenoyl-[acp] + H2O  (intracellular)

205. MNXR64039_i, EC 1.1.1.100
   H(+) + a cis-delta13-3-oxo-C32:1-[acp] + NADPH <=> a cis-delta13-3-hydroxyC32:1-[acp] + NADP(+)  (intracellular)
   Genes: MetaCyc_GHXL_1544_MONOMER

206. MNXR23888_i, EC 1.1.1.100
   H(+) + a 3-oxo-petroslinoyl-[acp] + NADPH <=> a (R)-3-hydroxypetroselinoyl-[acp] + NADP(+)  (intracellular)
   Genes: MetaCyc_GHXL_1544_MONOMER

207. MNXR24381_i, EC 1.3.1.-
   a (1'-hydroxy-3',5'-dioxo-2'-(3''-oxobutanoyl)cyclohexyl)-3,5-dioxohexanethioate-[PKS-acp] + NADPH <=> a (1',5'-dihydroxy-3'-oxo-2'-(3''-oxobutanoyl)cyclohexyl)-3,5-dioxohexanethioate-[PKS-acp] + NADP(+)  (intracellular)
   Genes: MetaCyc_GHXL_907_MONOMER or MetaCyc_GHXL_3234_MONOMER

208. reduced-riboflavin:NADP+ oxidoreductase, EC 1.5.1.30, 1.5.1.41
   2 H(+) + riboflavin + NADPH <=> H(+) + reduced riboflavin + NADP(+)  (intracellular)
   Genes: MetaCyc_GHXL_2335_MONOMER

209. MNXR21506_i, EC 1.1.1.100
   H(+) + a 3-oxo-glutaryl-[acp] methyl ester + NADPH <=> a 3R-hydroxyglutaryl-[acp] methyl ester + NADP(+)  (intracellular)
   Genes: MetaCyc_GHXL_1544_MONOMER

210. MNXR21507_i, EC 4.2.1.59
   a 3R-hydroxyglutaryl-[acp] methyl ester <=> an enoylglutaryl-[acp] methyl ester + H2O  (intracellular)

211. MNXR21508_i, EC 1.3.1.10
   H(+) + an enoylglutaryl-[acp] methyl ester + NADPH <=> a glutaryl-[acp] methyl ester + NADP(+)  (intracellular)

212. MNXR37413_i, EC 2.3.1.41
   a 3-oxo-pimelyl-[acp] methyl ester + CO(2) + holo-[acyl-carrier protein] <=> a glutaryl-[acp] methyl ester + a malonyl-[acp]  (intracellular)
   Genes: MetaCyc_GHXL_987_MONOMER or MetaCyc_GHXL_1542_MONOMER

213. MNXR62017_i, EC 2.3.1.39
   H(+) + holo-[acyl-carrier protein] + malonyl-CoA <=> CoA + a malonyl-[acp]  (intracellular)
   Genes: MetaCyc_GHXL_1543_MONOMER

214. MNXR37884_i, EC 2.3.1.41
   CO(2) + a 3-oxo-myristoyl-[acp] + holo-[acyl-carrier protein] <=> a dodecanoyl-[acp] + a malonyl-[acp]  (intracellular)
   Genes: MetaCyc_GHXL_987_MONOMER or MetaCyc_GHXL_1542_MONOMER

215. MNXR64046_i, EC 2.3.1.179
   a cis,cis-delta11,23-C42:2-[acp] + a malonyl-[acp] <=> a cis,cis-delta13,25-3-oxo-C44:2-[acp] + CO(2) + holo-[acyl-carrier protein]  (intracellular)
   Genes: MetaCyc_GHXL_371_MONOMER

216. MNXR64031_i, EC 1.1.1.100
   H(+) + a cis,cis-delta13,25-3-oxo-C44:2-[acp] + NADPH <=> a cis,cis-delta13,25-3-hydroxyC44:2-[acp] + NADP(+)  (intracellular)
   Genes: MetaCyc_GHXL_1544_MONOMER

217. MNXR64079_i, EC 1.1.1.100
   H(+) + a cis,cis-delta17,29-3-oxo-C48:2-[acp] + NADPH <=> a cis,cis-delta17,29-3-hydroxyC48:2-[acp] + NADP(+)  (intracellular)
   Genes: MetaCyc_GHXL_1544_MONOMER

218. MNXR64035_i, EC 1.1.1.100
   H(+) + a cis-delta9-3-oxo-C28:1-[acp] + NADPH <=> a cis-delta9-3-hydroxyC28:1-[acp] + NADP(+)  (intracellular)
   Genes: MetaCyc_GHXL_1544_MONOMER

219. MNXR64021_i, EC 1.1.1.100
   H(+) + a cis-delta11-3-oxo-C30:1-[acp] + NADPH <=> a cis-delta11-3-hydroxyC30:1-[acp] + NADP(+)  (intracellular)
   Genes: MetaCyc_GHXL_1544_MONOMER

220. MNXR23882_i, EC 1.1.1.100
   H(+) + NADPH + a 3-oxo-palmitoyl-[acp] <=> an (R)-3-hydroxypalmitoyl-[acp] + NADP(+)  (intracellular)
   Genes: MetaCyc_GHXL_1544_MONOMER

221. MNXR20008_i, EC 4.2.1.59
   H2O + a trans hexadecenoyl-[acp] <=> an (R)-3-hydroxypalmitoyl-[acp]  (intracellular)

222. MNXR64043_i, EC 1.1.1.100
   H(+) + a cis-delta21-3-oxo-C40:1-[acp] + NADPH <=> a cis-delta21-3-hydroxyC40:1-[acp] + NADP(+)  (intracellular)
   Genes: MetaCyc_GHXL_1544_MONOMER

223. MNXR21512_i, EC 1.3.1.10
   H(+) + an enoylpimelyl-[acp] methyl ester + NADPH <=> a pimelyl-[acp] methyl ester + NADP(+)  (intracellular)

224. MNXR21513_i, EC 3.1.1.85
   H(+) + a pimelyl-[acp] + methanol <=> a pimelyl-[acp] methyl ester + H2O  (intracellular)

225. MNXR64012_i, EC 1.1.1.100
   H(+) + a cis-delta19-3-oxo-C38:1-[acp] + NADPH <=> a cis-delta19-3-hydroxyC38:1-[acp] + NADP(+)  (intracellular)
   Genes: MetaCyc_GHXL_1544_MONOMER

226. MNXR61626_i, EC 1.1.1.157
   H(+) + NADPH + acetoacetyl-CoA <=> (S)-3-hydroxybutanoyl-CoA(4-) + NADP(+)  (intracellular)
   Genes: MetaCyc_GHXL_2784_MONOMER

227. MNXR62429_i, EC 1.1.1.35
   H(+) + NADH(2-) + acetoacetyl-CoA <=> (S)-3-hydroxybutanoyl-CoA(4-) + NAD(+)  (intracellular)
   Genes: MetaCyc_GHXL_3489_MONOMER or MetaCyc_GHXL_3492_MONOMER

228. MNXR3068_i, EC 1.1.1.286, 1.1.1.41
   D-threo-isocitrate(3-) + NAD(+) <=> NADH(2-) + CO(2) + 2-oxoglutarate  (intracellular)
   Genes: MetaCyc_GHXL_669_MONOMER

229. MNXR9564_i, EC 1.14.11.34
   H(+) + N(omega)-hydroxyarginine + CO(2) + succinate(2-) <=> 2-oxoglutarate + dioxygen + L-argininium(1+)  (intracellular)

230. 2-Oxoglutarate carboxy-lyase, EC 4.1.1.71
   H(+) + 2-oxoglutarate <=> CO(2) + 4-oxobutanoate  (intracellular)
   Genes: MetaCyc_GHXL_1920_MONOMER

231. MNXR37931_i
   a cis-Δ3-decenoyl-[acp] + a malonyl-[acp] <=> a 3-oxo-cis-Δ5-dodecenoyl-[acp] + CO(2) + holo-[acyl-carrier protein]  (intracellular)
   Genes: MetaCyc_GHXL_371_MONOMER or MetaCyc_GHXL_1546_MONOMER

232. MNXR64030_i, EC 2.3.1.179
   a cis,cis-delta3,15-C34:2-[acp] + a malonyl-[acp] <=> a cis,cis-delta5,17-3-oxo-C36:2-[acp] + CO(2) + holo-[acyl-carrier protein]  (intracellular)
   Genes: MetaCyc_GHXL_371_MONOMER

233. MNXR37881_i, EC 2.3.1.41
   CO(2) + a 3-oxo-octanoyl-[acp] + holo-[acyl-carrier protein] <=> a malonyl-[acp] + a hexanoyl-[acp]  (intracellular)
   Genes: MetaCyc_GHXL_987_MONOMER or MetaCyc_GHXL_1542_MONOMER

234. MNXR64090_i, EC 2.3.1.179
   a cis,cis-delta15,33-C52:2-[acp] + a malonyl-[acp] <=> a cis,cis-delta17,35-3-oxo-C54:2-[acp] + CO(2) + holo-[acyl-carrier protein]  (intracellular)
   Genes: MetaCyc_GHXL_371_MONOMER

235. acyl-ACP:sn-glycerol-3-phosphate 1-O-acyltransferase, EC 2.3.1.15
   sn-glycerol 3-phosphate(2-) + acyl-[acyl-carrier protein] <=> 1-acyl-sn-glycerol 3-phosphate + holo-[acyl-carrier protein]  (intracellular)
   Genes: MetaCyc_GHXL_1541_MONOMER or MetaCyc_GHXL_16_MONOMER

236. acyl-ACP:1-acyl-sn-glycerol-3-phosphate 2-O-acyltransferase, EC 2.3.1.51
   a 1,2-diacylglycerol-3-phosphate + holo-[acyl-carrier protein] <=> 1-acyl-sn-glycerol 3-phosphate + acyl-[acyl-carrier protein]  (intracellular)

237. MNXR61508_i, EC 2.3.1.41
   CO(2) + a 3-oxoacyl-[acp] + holo-[acyl-carrier protein] <=> a malonyl-[acp] + acyl-[acyl-carrier protein]  (intracellular)
   Genes: MetaCyc_GHXL_382_MONOMER or MetaCyc_GHXL_987_MONOMER or MetaCyc_GHXL_1542_MONOMER

238. MNXR24531_i, EC 2.3.1.41
   CoA + CO(2) + a 3-oxo-behenoyl-[acp] <=> icosanoyl-CoA(4-) + a malonyl-[acp]  (intracellular)
   Genes: MetaCyc_GHXL_382_MONOMER or MetaCyc_GHXL_1546_MONOMER or MetaCyc_GHXL_987_MONOMER or MetaCyc_GHXL_1542_MONOMER

239. MNXR64081_i, EC 2.3.1.179
   a cis,cis-delta3,21-C40:2-[acp] + a malonyl-[acp] <=> a cis,cis-delta5,23-3-oxo-C42:2-[acp] + CO(2) + holo-[acyl-carrier protein]  (intracellular)
   Genes: MetaCyc_GHXL_371_MONOMER

240. MNXR64024_i, EC 1.1.1.100
   H(+) + a cis,cis-delta5,23-3-oxo-C42:2-[acp] + NADPH <=> a cis,cis-delta5,23-3-hydroxyC42:2-[acp] + NADP(+)  (intracellular)
   Genes: MetaCyc_GHXL_1544_MONOMER

241. MNXR63690_i, EC 1.3.1.84
   H(+) + NADPH + acryloyl-CoA(4-) <=> NADP(+) + propanoyl-CoA  (intracellular)
   Genes: MetaCyc_GHXL_1932_MONOMER

242. MNXR62672_i, EC 2.3.1.176
   CoA + 3,24-dioxocholest-4-en-26-oyl-CoA <=> 3-oxochol-4-en-24-oyl-CoA + propanoyl-CoA  (intracellular)
   Genes: MetaCyc_GHXL_2721_MONOMER

243. MNXR63834_i, EC 2.3.1.176
   CoA + 3α,7α-dihydroxy-24-oxo-5β-cholestanoyl CoA <=> chenodeoxycholoyl-CoA + propanoyl-CoA  (intracellular)
   Genes: MetaCyc_GHXL_2721_MONOMER

244. MNXR62031_i, EC 4.1.1.41
   H(+) + (S)-methylmalonyl-CoA <=> CO(2) + propanoyl-CoA  (intracellular)
   Genes: MetaCyc_GHXL_2112_MONOMER

245. MNXR63862_i, EC 4.1.1.41
   H(+) + (R)-methylmalonyl-CoA <=> CO(2) + propanoyl-CoA  (intracellular)
   Genes: MetaCyc_GHXL_2112_MONOMER

246. MNXR62625_i, EC 2.3.1.9
   CoA + β-ketovaleryl-CoA <=> acetyl-CoA(4-) + propanoyl-CoA  (intracellular)
   Genes: MetaCyc_GHXL_2155_MONOMER or MetaCyc_GHXL_3219_MONOMER

247. MNXR62028_i, EC 2.3.1.9
   CoA + 2-methylacetoacetyl-CoA(4-) <=> acetyl-CoA(4-) + propanoyl-CoA  (intracellular)
   Genes: MetaCyc_GHXL_2155_MONOMER or MetaCyc_GHXL_3219_MONOMER

248. MNXR63654_i
   H(+) + CoA + ATP + NADPH + 3-hydroxypropanoate <=> diphosphate(3-) + AMP + H2O + NADP(+) + propanoyl-CoA  (intracellular)
   Genes: MetaCyc_GHXL_1932_MONOMER

249. MNXR63861_i, EC 2.8.3.-
   propionate + succinyl-CoA <=> succinate(2-) + propanoyl-CoA  (intracellular)
   Genes: MetaCyc_GHXL_496_MONOMER

250. MNXR62077_i, EC 6.2.1.17
   diphosphate(3-) + AMP + propanoyl-CoA <=> CoA + ATP + propionate  (intracellular)
   Genes: MetaCyc_GHXL_1932_MONOMER

251. MNXR61505_i, EC 2.3.1.176
   CoA + 3alpha,7alpha,12alpha-trihydroxy-24-oxo-5beta-cholestan-26-oyl-CoA(4-) <=> choloyl-CoA + propanoyl-CoA  (intracellular)
   Genes: MetaCyc_GHXL_2721_MONOMER

252. MNXR62080_i, EC 6.4.1.3
   H(+) + ADP + phosphate + (S)-methylmalonyl-CoA <=> ATP + bicarbonate + propanoyl-CoA  (intracellular)
   Genes: MetaCyc_GHXL_4371_MONOMER

253. MNXR64188_i, EC 6.2.1.4
   H(+) + CoA + succinate(2-) + GTP <=> GDP(2-) + phosphate + succinyl-CoA  (intracellular)
   Genes: MetaCyc_GHXL_663_MONOMER

254. MNXR62033_i, EC 5.4.99.2
   (R)-methylmalonyl-CoA <=> succinyl-CoA  (intracellular)
   Genes: MetaCyc_GHXL_495_MONOMER or MetaCyc_GHXL_1147_MONOMER or MetaCyc_GHXL_2525_MONOMER

255. MNXR61980_i, EC 2.3.1.46
   CoA + O-succinyl-L-homoserinate(1-) <=> L-homoserine zwitterion + succinyl-CoA  (intracellular)

256. MNXR61879_i, EC 2.3.1.109
   H(+) + CoA + N(2)-(3-carboxylatopropionyl)-L-arginine(1-) <=> L-argininium(1+) + succinyl-CoA  (intracellular)

257. MNXR61836_i, EC 2.3.1.37
   H(+) + glycine + succinyl-CoA <=> CoA + CO(2) + 5-aminolevulinate  (intracellular)
   Genes: MetaCyc_GHXL_2171_MONOMER

258. MNXR63796_i, EC 2.3.1.41
   H(+) + a dodecanoyl-[acp] + malonyl-CoA <=> CoA + CO(2) + a 3-oxo-myristoyl-[acp]  (intracellular)
   Genes: MetaCyc_GHXL_382_MONOMER or MetaCyc_GHXL_987_MONOMER or MetaCyc_GHXL_1542_MONOMER

259. 3-(indol-3-yl)pyruvate:ferredoxin oxidoreductase (decarboxylating,CoA-indole-acetylating), EC 1.2.7.8
   CO(2) + reduced ferredoxin + indol-3-ylacetyl-CoA(4-) <=> CoA + oxidized ferredoxin + 3-(indol-3-yl)pyruvate  (intracellular)
   Genes: MetaCyc_GHXL_3543_MONOMER

260. aldehyde:ferredoxin oxidoreductase, EC 1.2.7.5
   3 H(+) + 2 reduced ferredoxin + fatty acid anion <=> 2 oxidized ferredoxin + H2O + aldehyde  (intracellular)
   Genes: MetaCyc_GHXL_310_MONOMER

261. aldehyde:NADP+ oxidoreductase, EC 1.2.1.4, 1.2.1.5
   H2O + aldehyde + NADP(+) <=> 2 H(+) + NADPH + fatty acid anion  (intracellular)
   Genes: MetaCyc_GHXL_2245_MONOMER or MetaCyc_GHXL_4255_MONOMER

262. 1,2-Diacyl-sn-glycerol acylhydrolase, EC 3.1.1.-, 3.1.1.3
   H2O + 1,2-diacyl-sn-glycerol <=> H(+) + 2-acylglycerol + fatty acid anion  (intracellular)

263. MNXR63184_i
   2-acylglycerol <=> a monoacylglycerol  (intracellular)

264. Monocarboxylic acid amide amidohydrolase, EC 3.5.1.4
   H2O + monocarboxylic acid amide <=> H(+) + NH4(+) + fatty acid anion  (intracellular)
   Genes: MetaCyc_GHXL_696_MONOMER

265. Acyl phosphate phosphohydrolase, EC 3.6.1.7
   H(+) + fatty acid anion + phosphate <=> acyl monophosphate + H2O  (intracellular)
   Genes: MetaCyc_GHXL_3894_MONOMER

266. MNXR37222_i, EC 2.5.1.61
   4 H(+) + H2O + 4 porphobilinogen(1-) <=> 4 H(+) + 4 NH4(+) + hydroxymethylbilane  (intracellular)
   Genes: MetaCyc_GHXL_800_MONOMER

267. MNXR32575_i, EC 4.2.1.75
   H2O + uroporphyrinogen III(8-) <=> hydroxymethylbilane  (intracellular)
   Genes: MetaCyc_GHXL_801_MONOMER

268. MNXR21397_i, EC 6.3.1.-
   H(+) + diphosphate(3-) + N-acetylmuramoyl-L-alanyl-D-isoglutaminyl-N-(β-D-asparaginyl)-L-lysyl-D-alanyl-D-alanine-diphosphoundecaprenyl-N-acetylglucosamine + AMP <=> N-acetylmuramoyl-L-alanyl-D-isoglutaminyl-N-(β-D-asparatyl)-L-lysyl-D-alanyl-D-alanine-diphosphoundecaprenyl-N-acetylglucosamine + NH4(+) + ATP  (intracellular)
   Genes: MetaCyc_GHXL_1635_MONOMER

269. MNXR24226_i
   H(+) + NH4(+) <=> NH4(+)  (intracellular)

270. glycine:NAD+ oxidoreductase (deaminating), EC 1.4.1.1, 1.4.1.10
   H2O + glycine + NAD(+) <=> H(+) + NADH(2-) + NH4(+) + glyoxylate  (intracellular)
   Genes: MetaCyc_GHXL_1969_MONOMER

271. MNXR22522_i
   2 H2O + acetyl-CoA(4-) <=> 5 H(+) + CoA + glyoxylate  (intracellular)

272. MNXR3074_i, EC 4.1.3.1
   D-threo-isocitrate(3-) <=> succinate(2-) + glyoxylate  (intracellular)
   Genes: MetaCyc_GHXL_3889_MONOMER

273. MNXR62931_i, EC 1.4.3.19
   H(+) + 2-iminoacetate + H2O <=> NH4(+) + glyoxylate  (intracellular)

274. L-glutamate:ferredoxin oxidoreductase (deaminating), EC 1.4.7.1
   3 H(+) + NH4(+) + 2 reduced ferredoxin + 2-oxoglutarate <=> 2 oxidized ferredoxin + H2O + L-glutamate  (intracellular)
   Genes: MetaCyc_GHXL_514_MONOMER or MetaCyc_GHXL_4223_MONOMER

275. hydrogen:NAD+, ferredoxin oxidoreductase, EC 1.12.1.4
   5 H(+) + NADH(2-) + 2 reduced ferredoxin <=> 2 oxidized ferredoxin + NAD(+) + 2 H2  (intracellular)
   Genes: MetaCyc_GHXL_2312_MONOMER

276. hydrogen:ferredoxin oxidoreductase, EC 1.12.7.2, 1.12.99.-
   2 H(+) + reduced ferredoxin <=> oxidized ferredoxin + H2  (intracellular)
   Genes: MetaCyc_GHXL_744_MONOMER or MetaCyc_GHXL_2312_MONOMER

277. hydrogen:NADP+ oxidoreductase, EC 1.12.1.2, 1.12.1.3
   H(+) + NADPH <=> NADP(+) + H2  (intracellular)
   Genes: MetaCyc_GHXL_2312_MONOMER

278. MNXR62576_i
   2 H(+) + a reduced hydrogenase 3 <=> an oxidized hydrogenase 3 + H2  (intracellular)
   Genes: MetaCyc_GHXL_2312_MONOMER

279. MNXR22038_i
   H(+) + a reduced hydrogenase 3 + CO(2) <=> an oxidized hydrogenase 3 + formate  (intracellular)

280. Formyl-L-methionyl peptide amidohydrolase, EC 3.5.1.88
   H2O + formyl-L-methionyl peptide <=> H(+) + formate + methionyl peptide  (intracellular)
   Genes: MetaCyc_GHXL_44_MONOMER or MetaCyc_GHXL_3659_MONOMER

281. glycinamide ribonucleotide transformylase, EC 2.1.2.-
   H(+) + N(2)-formyl-N(1)-(5-phospho-D-ribosyl)glycinamide(2-) + ADP + phosphate <=> ATP + formate + N(1)-(5-phospho-D-ribosyl)glycinamide(1-)  (intracellular)
   Genes: MetaCyc_GHXL_3344_MONOMER

282. GTP 7,8-8,9-dihydrolase, EC 3.5.4.16
   H2O + GTP <=> H(+) + formate + 7,8-dihydroneopterin 3'-triphosphate(4-)  (intracellular)
   Genes: MetaCyc_GHXL_2399_MONOMER

283. R09094
   H(+) + formate <=> CO(2) + H2  (intracellular)
   Genes: MetaCyc_GHXL_2798_MONOMER

284. MNXR37882_i, EC 2.3.1.41
   CO(2) + a 3-oxo-decanoyl-[acp] + holo-[acyl-carrier protein] <=> an octanoyl-[acp] + a malonyl-[acp]  (intracellular)
   Genes: MetaCyc_GHXL_987_MONOMER or MetaCyc_GHXL_1542_MONOMER

285. MNXR63794_i, EC 2.3.1.41
   H(+) + an octanoyl-[acp] + malonyl-CoA <=> CoA + CO(2) + a 3-oxo-decanoyl-[acp]  (intracellular)
   Genes: MetaCyc_GHXL_382_MONOMER or MetaCyc_GHXL_987_MONOMER or MetaCyc_GHXL_1542_MONOMER

286. MNXR62640_i, EC 2.5.1.3
   2 H(+) + 2-Methyl-4-amino-5-hydroxymethylpyrimidine diphosphate + 2-(2-carboxy-4-methylthiazol-5-yl)ethyl phosphate <=> diphosphate(3-) + CO(2) + thiamine(1+) monophosphate(2-)  (intracellular)
   Genes: MetaCyc_GHXL_3616_MONOMER

287. MNXR64070_i, EC 2.3.1.179
   a cis,cis-delta11,23-3-oxo-C42:2-[acp] + CO(2) + holo-[acyl-carrier protein] <=> a cis,cis-delta9,21-C40:2-[acp] + a malonyl-[acp]  (intracellular)
   Genes: MetaCyc_GHXL_371_MONOMER

288. MNXR37883_i, EC 2.3.1.41
   CO(2) + a 3-oxo-dodecanoyl-[acp] + holo-[acyl-carrier protein] <=> a decanoyl-[acp] + a malonyl-[acp]  (intracellular)
   Genes: MetaCyc_GHXL_987_MONOMER or MetaCyc_GHXL_1542_MONOMER

289. MNXR63795_i, EC 2.3.1.41
   H(+) + a decanoyl-[acp] + malonyl-CoA <=> CoA + CO(2) + a 3-oxo-dodecanoyl-[acp]  (intracellular)
   Genes: MetaCyc_GHXL_382_MONOMER or MetaCyc_GHXL_987_MONOMER or MetaCyc_GHXL_1542_MONOMER

290. MNXR64016_i, EC 2.3.1.179
   a cis,cis-delta13,31-C50:2-[acp] + a malonyl-[acp] <=> a cis,cis-delta15,33-3-oxo-C52:2-[acp] + CO(2) + holo-[acyl-carrier protein]  (intracellular)
   Genes: MetaCyc_GHXL_371_MONOMER

291. MNXR64017_i, EC 1.1.1.100
   H(+) + a cis,cis-delta15,33-3-oxo-C52:2-[acp] + NADPH <=> a cis,cis-delta15,33-3-hydroxy C52:2-[acp] + NADP(+)  (intracellular)
   Genes: MetaCyc_GHXL_1544_MONOMER

292. MNXR23892_i, EC 1.1.1.100
   H(+) + a 3-oxo-cis-vaccenoyl-[acp] + NADPH <=> a (R)-3-hydroxy-cis-vaccenoyl-[acp] + NADP(+)  (intracellular)
   Genes: MetaCyc_GHXL_1544_MONOMER

293. MNXR23893_i, EC 4.2.1.59
   a (R)-3-hydroxy-cis-vaccenoyl-[acp] <=> a cis-vaccen-2-enoyl-[acp] + H2O  (intracellular)

294. MNXR20965_i, EC 1.1.1.100
   H(+) + a 3-oxo-cis-Δ7-tetradecenoyl-[acp] + NADPH <=> a 3R-hydroxy cis Δ7-tetradecenoyl-[acp] + NADP(+)  (intracellular)
   Genes: MetaCyc_GHXL_1544_MONOMER

295. MNXR20966_i, EC 4.2.1.59
   a 3R-hydroxy cis Δ7-tetradecenoyl-[acp] <=> a trans-Δ3-cis-Δ7-tetradecenoyl-[acp] + H2O  (intracellular)

296. MNXR20967_i, EC 1.3.1.10
   H(+) + a trans-Δ3-cis-Δ7-tetradecenoyl-[acp] + NADPH <=> a cis-Δ7-tetradecenoyl-[acp] + NADP(+)  (intracellular)

297. MNXR37316_i, EC 2.3.1.41
   a 3-oxo-cis-Δ9-hexadecenoyl-[acp] + CO(2) + holo-[acyl-carrier protein] <=> a cis-Δ7-tetradecenoyl-[acp] + a malonyl-[acp]  (intracellular)
   Genes: MetaCyc_GHXL_987_MONOMER or MetaCyc_GHXL_1542_MONOMER

298. MNXR64069_i, EC 2.3.1.179
   a cis,cis-delta7,25-C44:2-[acp] + a malonyl-[acp] <=> a cis,cis-delta9,27-3-oxo-C46:2-[acp] + CO(2) + holo-[acyl-carrier protein]  (intracellular)
   Genes: MetaCyc_GHXL_371_MONOMER

299. MNXR64018_i, EC 2.3.1.41
   a cis-delta19-C38:1-[acp] + a malonyl-[acp] <=> a cis-delta21-3-oxo-C40:1-[acp] + CO(2) + holo-[acyl-carrier protein]  (intracellular)
   Genes: MetaCyc_GHXL_987_MONOMER or MetaCyc_GHXL_1542_MONOMER

300. MNXR64082_i, EC 2.3.1.179
   a cis,cis-delta11,29-3-oxo-C48:2-[acp] + CO(2) + holo-[acyl-carrier protein] <=> a cis,cis-delta9,27-C46:2-[acp] + a malonyl-[acp]  (intracellular)
   Genes: MetaCyc_GHXL_371_MONOMER

301. RXN3O-1803
   a palmitoyl-[acp] + a malonyl-[acp] <=> a 3-oxo-stearoyl-[acp] + CO(2) + holo-[acyl-carrier protein]  (intracellular)
   Genes: MetaCyc_GHXL_987_MONOMER or MetaCyc_GHXL_1542_MONOMER

302. MNXR63788_i, EC 2.3.1.41
   H(+) + a palmitoyl-[acp] + malonyl-CoA <=> a 3-oxo-stearoyl-[acp] + CoA + CO(2)  (intracellular)
   Genes: MetaCyc_GHXL_382_MONOMER or MetaCyc_GHXL_987_MONOMER or MetaCyc_GHXL_1542_MONOMER

303. MNXR23932_i, EC 1.1.1.100
   H(+) + a 3-oxo-stearoyl-[acp] + NADPH <=> a (R)-3-hydroxystearoyl-[acp] + NADP(+)  (intracellular)

304. MNXR23933_i, EC 4.2.1.59
   a trans-octadec-2-enoyl-[acp] + H2O <=> a (R)-3-hydroxystearoyl-[acp]  (intracellular)

305. RXN-14023
   glycolaldehyde + H(+) + NADPH <=> ethylene glycol + NADP(+)  (intracellular)
   Genes: MetaCyc_GHXL_2245_MONOMER or MetaCyc_GHXL_4255_MONOMER

306. MNXR64085_i, EC 1.1.1.100
   H(+) + a cis,cis-delta11,29-3-oxo-C48:2-[acp] + NADPH <=> a cis,cis-delta11,29-3-hydroxy C48:2-[acp] + NADP(+)  (intracellular)
   Genes: MetaCyc_GHXL_1544_MONOMER

307. MNXR62516_i, EC 1.2.1.-
   H(+) + H(+) + apo-4'-lycopenoate + NADPH <=> apo-4'-lycopenal + H2O + NADP(+)  (intracellular)
   Genes: MetaCyc_GHXL_2245_MONOMER or MetaCyc_GHXL_4255_MONOMER

308. MNXR64074_i, EC 1.1.1.100
   H(+) + a cis,cis-delta21,39-3-oxo-C58:2-[acp] + NADPH <=> a cis,cis-delta21,39-3-hydroxyC58:2-[acp] + NADP(+)  (intracellular)
   Genes: MetaCyc_GHXL_1544_MONOMER

309. MNXR20331_i, EC 1.3.1.10
   H(+) + a trans-2-enoyl-[acyl-carrier protein] + NADPH <=> NADP(+) + a 2,3,4-saturated fatty acyl-[acp]  (intracellular)

310. MNXR36837_i, EC 2.3.1.41
   CO(2) + a 3-oxoacyl-[acp] + holo-[acyl-carrier protein] <=> a 2,3,4-saturated fatty acyl-[acp] + a malonyl-[acp]  (intracellular)
   Genes: MetaCyc_GHXL_371_MONOMER or MetaCyc_GHXL_1546_MONOMER or MetaCyc_GHXL_987_MONOMER or MetaCyc_GHXL_1542_MONOMER

311. MNXR20330_i, EC 1.3.1.9
   H(+) + NADH(2-) + a trans-2-enoyl-[acyl-carrier protein] <=> a 2,3,4-saturated fatty acyl-[acp] + NAD(+)  (intracellular)